A KEGG organism pathway
Organism: Helicobacter felistomachi (Prokaryotes > Bacteria > Campylobacterota > Helicobacter)
Genes are placed on KEGG's reference pathway by orthology. The organism may not use every step.
Only part of this genome's gene assignments is listed here.

## Genes
* dnaK (NHP21005_15450): molecular chaperone DnaK [K04043]
* groL (NHP21005_03640): chaperonin GroEL [K04077; EC 5.6.1.7]
* htpG (NHP21005_01920): molecular chaperone HtpG [K04079]

The pathway described above: Integrated stress response (ISR) signaling pathway - Helicobacter felistomachi
KEGG pathway hfi04156
Class: Cellular Processes > Cell growth and death
